MapMan bin: RNA processing > RNA modification > tRNA methylation > TRM9-TRM112 tRNA uridine-methyltransferase complex > component TRM112
Species: Brachypodium distachyon
Database: MapMan bin assignment (PLAZA 5.0)
Identifier: 16.5.7.4.2
Parent bin: RNA processing > RNA modification > tRNA methylation > TRM9-TRM112 tRNA uridine-methyltransferase complex

Genes assigned to this bin (1):
- LOC100825694 (multifunctional methyltransferase subunit TRM112 homolog A)
